SOCS5
Organism: Homo sapiens
Evidence: text mining, prediction, high-throughput screens or automatic expansion of pathway diagrams; not curated as such by hand
Identifier: O75159
Protein name: Suppressor of cytokine signaling 5

Text-mined or predicted regulation:
1. STAT3 (Signal transducer and activator of transcription 3) induces transcription of SOCS5 [ExTRI; PMID 24619648]
2. TFCP2 (Alpha-globin transcription factor CP2) induces transcription of SOCS5 [ExTRI; PMID 24619648]
3. Transcription factors without a cited paper, each regulates transcription of SOCS5: CEBPA, CTCF, E2F1, E2F4, EGR1, ESR1, ETS1, FOS, FOXA1, GATA2, GATA3, HNF4A, PRDM14, TFAP2C, TP53 [PAZAR, DoRothEA confidence D]; DUX4 [ReMap, DoRothEA confidence D]; MAX, USF1, USF2 [ENCODE-proximal]; MITF [HOCOMOCO, PAZAR, DoRothEA confidence C]; STAT5B [ARACNe-GTEx, KEGG, DoRothEA confidence D]